EMBL GEMs Bacillus alkalitelluris DSM 16976: Transport, Outer Membrane Porin
Organism: Bacillus alkalitelluris DSM 16976
71 reactions and 3 genes.
The model file names no subsystems; reactions are grouped by the subsystem or pathway that their identifiers have in BiGG, VMH, KEGG or MetaCyc, so a group may be only a fragment of its pathway.

reaction | equation | compartment | EC | gene rule | PMID
12PPDRtex: (R)-Propane-1,2-diol transport via diffusion (extracellular to periplasm) | (R)-Propane-1,2-diol [extracellular space] ⇌ (R)-Propane-1,2-diol [periplasm] | several | - | - | -
23CAMPtex: 23cAMP transport via diffusion (extracellular to periplasm) | 2',3'-Cyclic AMP [extracellular space] ⇌ 2',3'-Cyclic AMP [periplasm] | several | - | - | -
23CCMPtex: 23cCMP transport via diffusion (extracellular to periplasm) | 2',3'-Cyclic CMP [extracellular space] ⇌ 2',3'-Cyclic CMP [periplasm] | several | - | - | -
23CGMPtex: 23cGMP transport via diffusion (extracellular to periplasm) | 2',3'-Cyclic GMP [extracellular space] ⇌ 2',3'-Cyclic GMP [periplasm] | several | - | - | -
23CUMPtex: 23cUMP transport via diffusion (extracellular to periplasm) | 2',3'-Cyclic UMP [extracellular space] ⇌ 2',3'-Cyclic UMP [periplasm] | several | - | - | -
3PEPTtex: LalaDgluMdap (tripeptide) transport via diffusion (extracellular to periplasm) | L-alanine-D-glutamate-meso-2,6-diaminoheptanedioate [extracellular space] ⇌ L-alanine-D-glutamate-meso-2,6-diaminoheptanedioate [periplasm] | several | - | - | -
ACtex: Acetate transport via diffusion (extracellular to periplasm) | Acetate [extracellular space] ⇌ Acetate [periplasm] | several | - | WP_078547919.1 | -
ALLtex: Allose transport via diffusion (extracellular to periplasm) | D-Allose [extracellular space] ⇌ D-Allose [periplasm] | several | - | - | -
ANHGMtex: GlcNAc-anhMurNAc transport via diffusion (extracellular to periplasm) | N-Acetyl-D-glucosamine(anhydrous)N-Acetylmuramic acid [extracellular space] ⇌ N-Acetyl-D-glucosamine(anhydrous)N-Acetylmuramic acid [periplasm] | several | - | - | -
ARGtex: L-arginine transport via diffusion (extracellular to periplasm) | L-Arginine [extracellular space] ⇌ L-Arginine [periplasm] | several | - | - | -
ASCBtex: L-ascorbate transport via diffusion (extracellular to periplasm) | L-Ascorbate [extracellular space] ⇌ L-Ascorbate [periplasm] | several | - | - | -
ASPtex: L-aspartate transport via diffusion (extracellular to periplasm) | L-Aspartate [extracellular space] ⇌ L-Aspartate [periplasm] | several | - | - | -
BUTSO3tex: Butanesulfonate transport via diffusion (extracellular to periplasm) | Butanesulfonate [extracellular space] ⇌ Butanesulfonate [periplasm] | several | - | WP_078547919.1 | -
BUTtex: Butyrate transport via diffusion (extracellular to periplasm) | Butyrate (n-C4:0) [extracellular space] ⇌ Butyrate (n-C4:0) [periplasm] | several | - | WP_078547919.1 | -
CA2tex: Calcium (Ca+2) transport via diffusion (extracellular to periplasm) | Calcium [extracellular space] ⇌ Calcium [periplasm] | several | 3.6.3.8 | WP_078547919.1 | -
CD2tex: Cadmium (Cd+2) transport via diffusion (extracellular to periplasm) | Cadmium [extracellular space] ⇌ Cadmium [periplasm] | several | - | WP_078547919.1 | -
CGLYtex: L-Cysteinylglycine transport via diffusion (extracellular to periplasm) | Cys-Gly [extracellular space] ⇌ Cys-Gly [periplasm] | several | - | - | -
CLtex: Chloride (Cl-1) transport via diffusion (extracellular to periplasm) | Chloride [extracellular space] ⇌ Chloride [periplasm] | several | - | WP_078547919.1 | -
CO2tex: CO2 transport via diffusion (extracellular to periplasm) | CO2 [extracellular space] ⇌ CO2 [periplasm] | several | - | WP_078547919.1 | -
COBALT2tex: Cobalt (Co+2) transport via diffusion (extracellular to periplasm) | Co2+ [extracellular space] ⇌ Co2+ [periplasm] | several | - | WP_078547919.1 | -
CSNtex: Cytosine transport via diffusion (extracellular to periplasm) | Cytosine [extracellular space] ⇌ Cytosine [periplasm] | several | - | - | -
CU2tex: Copper (Cu+2) transport via diffusion (extracellular to periplasm) | Cu2+ [extracellular space] ⇌ Cu2+ [periplasm] | several | - | WP_078547919.1 | -
DALAtex: D-Alanine transport via diffusion (extracellular to periplasm) | D-Alanine [extracellular space] ⇌ D-Alanine [periplasm] | several | - | - | -
DARBtex: D-arabinose transport via diffusion (extracellular to periplasm) | D Arabinose [extracellular space] ⇌ D Arabinose [periplasm] | several | - | WP_078544678.1 | -
ETHSO3tex: Ethanesulfonate transport via diffusion (extracellular to periplasm) | Ethanesulfonate [extracellular space] ⇌ Ethanesulfonate [periplasm] | several | - | WP_078547919.1 | -
ETOHtex: Ethanol transport via diffusion (extracellular to periplasm) | Ethanol [extracellular space] ⇌ Ethanol [periplasm] | several | - | WP_078547919.1 | -
FALDtex: Formaldehyde transport via diffusion (extracellular to periplasm) | Formaldehyde [extracellular space] ⇌ Formaldehyde [periplasm] | several | - | - | -
FE2tex: Iron (II) transport via diffusion (extracellular to periplasm) | Fe2+ [extracellular space] ⇌ Fe2+ [periplasm] | several | - | WP_078547919.1 | -
FE3tex: Iron (III) transport via diffusion (extracellular to periplasm) | Fe3+ [extracellular space] ⇌ Fe3+ [periplasm] | several | - | WP_078547919.1 | -
FORtex: Formate transport via diffusion (extracellular to periplasm) | Formate [extracellular space] ⇌ Formate [periplasm] | several | - | WP_078547919.1 | -
FRULYStex: Fructoselysine transporter via diffusion (extracellular) | Fructoselysine [extracellular space] ⇌ Fructoselysine [periplasm] | several | - | - | -
FRUtex: D-fructose transport via diffusion (extracellular to periplasm) | D-Fructose [extracellular space] ⇌ D-Fructose [periplasm] | several | - | - | -
FRUURtex: D-fructuronate transport via diffusion (extracellular) | D-Fructuronate [extracellular space] ⇌ D-Fructuronate [periplasm] | several | - | - | -
GALtex: D-galactose transport via diffusion (extracellular to periplasm) | D-Galactose [extracellular space] ⇌ D-Galactose [periplasm] | several | - | - | -
GALURtex: D-galacturonate transport via diffusion (extracellular to periplasm) | D-Galacturonate [extracellular space] ⇌ D-Galacturonate [periplasm] | several | - | WP_078547919.1 | -
GLCURtex: D-glucuronat transport via diffusion (extracellular to periplasm) | D-Glucuronate [extracellular space] ⇌ D-Glucuronate [periplasm] | several | - | WP_078547919.1 | -
GLUtex: L-glutamate transport via diffusion (extracellular to periplasm) | L-Glutamate [extracellular space] ⇌ L-Glutamate [periplasm] | several | - | - | -
GLYCtex: Glycerol transport via diffusion (extracellular to periplasm) | Glycerol [extracellular space] ⇌ Glycerol [periplasm] | several | - | WP_078547919.1 | -
GSNtex: Guanosine transport via diffusion (extracellular to periplasm) | Guanosine [extracellular space] ⇌ Guanosine [periplasm] | several | - | - | -
H2Otex: H2O transport via diffusion (extracellular to periplasm) | H2O [extracellular space] ⇌ H2O [periplasm] | several | - | WP_078547919.1 (can also be spontaneous) | -
H2tex: Hydrogen transport via diffusion (extracellular to periplasm) | H2 [extracellular space] ⇌ H2 [periplasm] | several | - | WP_078547919.1 | -
Htex: Proton transport via diffusion (extracellular to periplasm) | H+ [extracellular space] ⇌ H+ [periplasm] | several | - | WP_078547919.1 | -
HYXNtex: Hypoxanthine transport via diffusion (extracellular to periplasm) | Hypoxanthine [extracellular space] ⇌ Hypoxanthine [periplasm] | several | - | WP_078547919.1 | -
ILEtex: L-isoleucine transport via diffusion (extracellular to periplasm) | L-Isoleucine [extracellular space] ⇌ L-Isoleucine [periplasm] | several | - | WP_078547919.1 | -
ISETACtex: Isethionate transport via diffusion (extracellular to periplasm) | Isethionic acid [extracellular space] ⇌ Isethionic acid [periplasm] | several | - | WP_078547919.1 | -
Ktex: Potassium transport via diffusion (extracellular to periplasm) | Potassium [extracellular space] ⇌ Potassium [periplasm] | several | - | WP_078547919.1 | -
LEUtex: L-leucine transport via diffusion (extracellular to periplasm) | L-Leucine [extracellular space] ⇌ L-Leucine [periplasm] | several | - | WP_078547919.1 | -
MELIBtex: Melibiose transport via diffusion (extracellular to periplasm) | Melibiose [extracellular space] ⇌ Melibiose [periplasm] | several | - | - | -
MEOHtex: Methanol transport via diffusion (extracellular to periplasm) | Methanol [extracellular space] ⇌ Methanol [periplasm] | several | - | WP_078547919.1 | -
MG2tex: Magnesium (Mg+2) transport via diffusion (extracellular to periplasm) | Magnesium [extracellular space] ⇌ Magnesium [periplasm] | several | - | WP_078547919.1 | -
MNtex: Manganese (Mn+2) transport via diffusion (extracellular to periplasm) | Mn2+ [extracellular space] ⇌ Mn2+ [periplasm] | several | - | WP_078547919.1 | -
MSO3tex: Methanesulfonate transport via diffusion (extracellular to periplasm) | Methanesulfonate [extracellular space] ⇌ Methanesulfonate [periplasm] | several | - | WP_078547919.1 | -
NAtex: Sodium transport via diffusion (extracellular to periplasm) | Sodium [extracellular space] ⇌ Sodium [periplasm] | several | - | WP_078547919.1 | -
NH4tex: Ammonia transport via diffusion (extracellular to periplasm) | Ammonium [extracellular space] ⇌ Ammonium [periplasm] | several | - | WP_078547919.1 (can also be spontaneous) | -
NI2tex: Nickel transport via diffusion (extracellular to periplasm) | Nickel [extracellular space] ⇌ Nickel [periplasm] | several | - | WP_078547919.1 | -
NO2tex: Nitrite transport via diffusion (extracellular to periplasm) | Nitrite [extracellular space] ⇌ Nitrite [periplasm] | several | - | WP_078547919.1 | -
NO3tex: Nitrate transport via diffusion (extracellular to periplasm) | Nitrate [extracellular space] ⇌ Nitrate [periplasm] | several | - | WP_078547919.1 | -
PItex: Phosphate transport via diffusion (extracellular to periplasm) | Phosphate [extracellular space] ⇌ Phosphate [periplasm] | several | - | WP_078547919.1 | -
PPAtex: Propionate transport via diffusion | Propionate (n-C3:0) [extracellular space] ⇌ Propionate (n-C3:0) [periplasm] | several | - | WP_078547919.1 | -
PPPNtex: 3-phenylpropionate transport via diffusion (extracellular to periplasm) | Phenylpropanoate [extracellular space] ⇌ Phenylpropanoate [periplasm] | several | - | - | -
PROGLYtex: L-Prolinylglycine transport via diffusion (extracellular to periplasm) | L-Prolinylglycine [extracellular space] ⇌ L-Prolinylglycine [periplasm] | several | - | - | -
PYRtex: Pyruvate transport via diffusion (extracellular to periplasm) | Pyruvate [extracellular space] ⇌ Pyruvate [periplasm] | several | - | WP_078547919.1 | -
RAFFtex: Raffinose transport transport via diffusion extracellular to periplasm | Raffinose [extracellular space] ⇌ Raffinose [periplasm] | several | - | WP_078544678.1 | -
RIBtex: Ribose transport via diffusion (extracellular to periplasm) | D-Ribose [extracellular space] ⇌ D-Ribose [periplasm] | several | - | - | -
SO4tex: Sulfate transport via diffusion (extracellular to periplasm) | Sulfate [extracellular space] ⇌ Sulfate [periplasm] | several | - | WP_078547919.1 | -
SUCRtex: Sucrose transport transport via diffusion (extracellular to periplasm) | Sucrose [extracellular space] ⇌ Sucrose [periplasm] | several | - | - | -
SUCtpp: Sucrose transport via permease | Sucrose [periplasm] → Sucrose [cytosol] | several | - | WP_078544977.1 | -
SULFACtex: Sulfoaceate transport via diffusion (extracellular to periplasm) | Sulfoacetate [extracellular space] ⇌ Sulfoacetate [periplasm] | several | - | WP_078547919.1 | -
TAURtex: Taurine transport via diffusion (extracellular to periplasm) | Taurine [extracellular space] ⇌ Taurine [periplasm] | several | - | WP_078547919.1 | -
VALtex: L-valine transport via diffusion (extracellular to periplasm) | L-Valine [extracellular space] ⇌ L-Valine [periplasm] | several | - | WP_078547919.1 | -
Zn2tex: Zinc (Zn+2) transport via diffusion (extracellular to periplasm) | Zinc [extracellular space] ⇌ Zinc [periplasm] | several | - | WP_078547919.1 | -

Genes: WP_078547919.1, WP_078544678.1, WP_078544977.1